Organism: Solobacterium moorei F0204. Proteins placed by automatic annotation (unreviewed entries).

Sub-pathway: UMP from uridine
Step 1 of 1: uridine/cytidine kinase (EC 2.7.1.48). Genes: udk (HMPREF9430_01665, E7MPU0)
  uridine + ATP = UMP + ADP + H(+) [RHEA:16825]
  cytidine + ATP = CMP + ADP + H(+) [RHEA:24674]

Sub-pathway: uracil from uridine (phosphorylase route)
Step 1 of 1: uridine phosphorylase (EC 2.4.2.3); pyrimidine-nucleoside phosphorylase (EC 2.4.2.2). Genes: udp (HMPREF9430_00289, E7MLI0)
  uridine + phosphate = alpha-D-ribose 1-phosphate + uracil [RHEA:24388]

Sub-pathway: UMP from uracil
Step 1 of 1: uracil phosphoribosyltransferase (EC 2.4.2.9). Genes: upp (HMPREF9430_01927, E7MQQ8)
  UMP + diphosphate = 5-phospho-alpha-D-ribose 1-diphosphate + uracil [RHEA:13017]

Pathway: UMP biosynthesis via salvage pathway (pyrimidine metabolism) in Solobacterium moorei F0204.
